Gluconeogenesis in Talaromyces rugulosus

Class: Carbohydrate biosynthesis. Proteins placed by automatic annotation (unreviewed entries).

Member: pyruvate, water dikinase (EC 2.7.9.2). Genes: TRUGW13939_04859 (A0A7H8QUT9)
  pyruvate + ATP + H2O = phosphoenolpyruvate + AMP + phosphate + 2 H(+) [RHEA:11364]
Member: triose-phosphate isomerase (EC 5.3.1.1). Genes: TRUGW13939_05460 (A0A7H8QXH3), TRUGW13939_07775 (A0A7H8R2N0)
  D-glyceraldehyde 3-phosphate = dihydroxyacetone phosphate [RHEA:18585]
Member: phosphoenolpyruvate carboxykinase (ATP) (EC 4.1.1.49). Genes: TRUGW13939_05766 (A0A7H8QYZ1)
  oxaloacetate + ATP = phosphoenolpyruvate + ADP + CO2 [RHEA:18617]
Member: pyruvate carboxylase (EC 6.4.1.1). Genes: TRUGW13939_09858 (A0A7H8R9A6)
  hydrogencarbonate + pyruvate + ATP = oxaloacetate + ADP + phosphate + H(+) [RHEA:20844]
